A KEGG organism pathway
Organism: Pediococcus pentosaceus ATCC 25745 (Prokaryotes > Bacteria > Bacilli > Pediococcus)
Derived from the reference map by orthology, which does not show that the pathway is active here.

Interactions and regulation (reference wiring, genes placed by orthology):
* Key: -> activation, -| inhibition, => induced expression, =| repressed expression, --- binding, -+- dissociation, ..> indirect effect, -/- lost interaction, ... state change.
* PEPE_1174 [iscS]/PEPE_1294 [iscS] -> PEPE_1293 [thiI]

Genes:
* PEPE_1174: Cysteine sulfinate desulfinase/cysteine desulfurase related enzyme [K04487; EC 2.8.1.7]
* PEPE_1294: Cysteine sulfinate desulfinase/cysteine desulfurase related enzyme [K04487; EC 2.8.1.7]
* PEPE_1172: tRNA (5-methylaminomethyl-2-thiouridylate)-methyltransferase [K00566; EC 2.8.1.13]
* PEPE_1293: Thiamine biosynthesis ATP pyrophosphatase [K03151; EC 2.8.1.4]

This pathway is Sulfur relay system - Pediococcus pentosaceus ATCC 25745.
KEGG pathway ppe04122
Class: Genetic Information Processing > Folding, sorting and degradation
